Riboflavin metabolism in Plasmodium vivax (strain Salvador I)
Subsystem of Path2Models BMID000000140658, a genome-scale metabolic model of Plasmodium vivax (strain Salvador I). It holds 2 reactions and 2 genes.
The model assigns no subsystems; reactions are grouped by the KEGG pathway of their KEGG reaction, so a group may be only a fragment of its pathway. Arrows are two-way because the pipeline did not curate directions.

reaction | equation | compartment | EC | gene rule | PMID
MNXR55426_i: ATP:FMN adenylyltransferase | H(+) + ATP + flavin mononucleotide <-> diphosphate(3-) + FAD | intracellular | 2.7.7.2 | PVX_094970 | -
MNXR54973_i: riboflavin-5-phosphate phosphohydrolase (acid optimum) | H2O + flavin mononucleotide <-> riboflavin + phosphate | intracellular | 3.1.3.-, 3.1.3.2 | PVX_099320 | -